# Arachidonic acid metabolism - Vidua macroura (Pin-tailed whydah)
KEGG pathway vmc00590
Organism: Vidua macroura (Pin-tailed whydah) (Eukaryotes > Animals > Birds > Passeriformes)
Derived from the reference map by orthology, which does not show that the pathway is active here.
Only part of this genome's gene assignments is listed here.
Class: Metabolism > Lipid metabolism

Reactions:
  Phosphatidylcholine <=> Arachidonate. Phosphatidylcholine + H2O <=> 1-Acyl-sn-glycero-3-phosphocholine + Arachidonate (R01317, EC 3.1.1.4). Catalysed by secretory phospholipase A2: 128803683, PLA2G12A (128806122), PLA2G12B (128810927), PLA2G10 (128815612), PLA2G1B (128816429), 128818278, 128818282; phospholipase B1, membrane-associated: PLB1 (128804765); cytosolic phospholipase A2: 128808613, PLA2G4F (128808733), 128808995; calcium-independent phospholipase A2: PLA2G6 (128807625).
  Arachidonate => Prostaglandin G2. Arachidonate + 2 Oxygen <=> Prostaglandin G2 (R01590, EC 1.14.99.1). Catalysed by prostaglandin-endoperoxide synthase 1: PTGS1 (128817835); prostaglandin-endoperoxide synthase 2: PTGS2 (128811720).
  Prostaglandin G2 => Prostaglandin H2. Prostaglandin H2 + Acceptor + H2O <=> Prostaglandin G2 + Reduced acceptor (R00073, EC 1.14.99.1). Catalysed by prostaglandin-endoperoxide synthase 1: PTGS1; prostaglandin-endoperoxide synthase 2: PTGS2.
  Prostaglandin F2alpha => 15-Keto-prostaglandin F2alpha. Prostaglandin F2alpha + NAD+ <=> 15-Keto-prostaglandin F2alpha + NADH + H+ (R02683, EC 1.1.1.141). Catalysed by 15-hydroxyprostaglandin dehydrogenase (NAD): HPGD (128806249).
  Prostaglandin E2 => (5Z,13E)-11alpha-Hydroxy-9,15-dioxoprost-5,13-dienoate. Prostaglandin E2 + NAD+ <=> (5Z,13E)-11alpha-Hydroxy-9,15-dioxoprost-5,13-dienoate + NADH + H+ (R02580, EC 1.1.1.141). Catalysed by 15-hydroxyprostaglandin dehydrogenase (NAD): HPGD.
  (5Z,13E)-11alpha-Hydroxy-9,15-dioxoprost-5,13-dienoate => (5Z)-11alpha-Hydroxy-9,15-dioxoprostanoate. (5Z)-11alpha-Hydroxy-9,15-dioxoprostanoate + NAD+ <=> (5Z,13E)-11alpha-Hydroxy-9,15-dioxoprost-5,13-dienoate + NADH + H+ (R04556, EC 1.3.1.48). Catalysed by prostaglandin reductase 3: PTGR3 (128806391).
  (5Z,13E)-11alpha-Hydroxy-9,15-dioxoprost-5,13-dienoate => (5Z)-11alpha-Hydroxy-9,15-dioxoprostanoate. (5Z)-11alpha-Hydroxy-9,15-dioxoprostanoate + NADP+ <=> (5Z,13E)-11alpha-Hydroxy-9,15-dioxoprost-5,13-dienoate + NADPH + H+ (R04557, EC 1.3.1.48). Catalysed by prostaglandin reductase 3: PTGR3.
  Prostaglandin E2 => Prostaglandin F2alpha. Prostaglandin F2alpha + NADP+ <=> Prostaglandin E2 + NADPH + H+ (R02581, EC 1.1.1.184, 1.1.1.189). Catalysed by carbonyl reductase 1: 128803855.
  Prostaglandin H2 <=> Prostaglandin D2 (R02266, EC 5.3.99.2). Catalysed by prostaglandin-H2 D-isomerase: PTGDS (128817799); prostaglandin-H2 D-isomerase / glutathione transferase: HPGDS (128806425).
  Prostaglandin H2 <=> Thromboxane A2 (R02268, EC 5.3.99.5). Catalysed by thromboxane-A synthase: TBXAS1 (128807877).
  15(S)-HPETE <=> 15H-11,12-EETA (R07042, EC 1.14.14.1). Catalysed by cytochrome P450 family 2 subfamily C: 128816748; cytochrome P450 family 2 subfamily J: 128811372.
  15H-11,12-EETA => 11,12,15-THETA. 15H-11,12-EETA + H2O <=> 11,12,15-THETA (R07044, EC 1.14.14.1). Catalysed by cytochrome P450 family 2 subfamily J: 128811372.
  15(S)-HPETE <=> 11H-14,15-EETA (R07043, EC 1.14.14.1). Catalysed by cytochrome P450 family 2 subfamily C: 128816748; cytochrome P450 family 2 subfamily J: 128811372.
  11H-14,15-EETA => 11,14,15-THETA. 11H-14,15-EETA + H2O <=> 11,14,15-THETA (R07045, EC 1.14.14.1). Catalysed by cytochrome P450 family 2 subfamily J: 128811372.
  Arachidonate => 5(S)-HPETE. Arachidonate + Oxygen <=> 5(S)-HPETE (R01595, EC 1.13.11.34). Catalysed by arachidonate 5-lipoxygenase: ALOX5 (128810708).
  5(S)-HPETE => Leukotriene A4. 5(S)-HPETE <=> Leukotriene A4 + H2O (R03058, EC 1.13.11.34). Catalysed by arachidonate 5-lipoxygenase: ALOX5.
  Leukotriene A4 => Leukotriene B4. Leukotriene A4 + H2O <=> Leukotriene B4 (R03057, EC 3.3.2.6). Catalysed by leukotriene-A4 hydrolase: LTA4H (128807857).
  Leukotriene B4 => 12-Keto-leukotriene B4. Leukotriene B4 + NAD+ <=> 12-Keto-leukotriene B4 + H+ + NADH (R03863, EC 1.3.1.48). Catalysed by prostaglandin reductase 3: PTGR3.
  Leukotriene B4 => 12-Keto-leukotriene B4. Leukotriene B4 + NADP+ <=> 12-Keto-leukotriene B4 + H+ + NADPH (R03864, EC 1.3.1.48). Catalysed by prostaglandin reductase 3: PTGR3.
  Leukotriene C4 => Leukotriene D4. Leukotriene C4 + H2O <=> Leukotriene D4 + L-Glutamate (R09875, EC 3.4.19.14). Catalysed by gamma-glutamyltranspeptidase / glutathione hydrolase / leukotriene-C4 hydrolase: GGT5 (128816430), GGT1 (128816531).
  Arachidonate => 20-HETE. Arachidonate + [Reduced NADPH---hemoprotein reductase] + Oxygen <=> 20-HETE + [Oxidized NADPH---hemoprotein reductase] + H2O (R07041, EC 1.14.14.80). Catalysed by long-chain fatty acid omega-monooxygenase: 128805952.
  Arachidonate => 19(S)-HETE. Arachidonate + [Reduced NADPH---hemoprotein reductase] + Oxygen <=> 19(S)-HETE + [Oxidized NADPH---hemoprotein reductase] + H2O (R07046, EC 1.14.14.1, 1.14.14.80). Catalysed by cytochrome P450 family 2 subfamily J: 128811372; long-chain fatty acid omega-monooxygenase: 128805952.
  Arachidonate => 14,15-EET. Arachidonate + Oxygen + NADPH + H+ <=> 14,15-EET + NADP+ + H2O (R07048, EC 1.14.14.1). Catalysed by cytochrome P450 family 2 subfamily C: 128816748; cytochrome P450 family 2 subfamily J: 128811372.
  Arachidonate => 11,12-EET. Arachidonate + Oxygen + NADPH + H+ <=> 11,12-EET + NADP+ + H2O (R07050, EC 1.14.14.1). Catalysed by cytochrome P450 family 2 subfamily C: 128816748; cytochrome P450 family 2 subfamily J: 128811372.
  Arachidonate => 8,9-EET. Arachidonate + Oxygen + NADPH + H+ <=> 8,9-EET + NADP+ + H2O (R07051, EC 1.14.14.1). Catalysed by cytochrome P450 family 2 subfamily C: 128816748; cytochrome P450 family 2 subfamily J: 128811372.
  Arachidonate => 5,6-EET. Arachidonate + Oxygen + NADPH + H+ <=> 5,6-EET + NADP+ + H2O (R07052, EC 1.14.14.1). Catalysed by cytochrome P450 family 2 subfamily C: 128816748; cytochrome P450 family 2 subfamily J: 128811372.
  Arachidonate => 16(R)-HETE. Arachidonate + Oxygen + NADPH + H+ <=> 16(R)-HETE + NADP+ + H2O (R07054, EC 1.14.14.1). Catalysed by cytochrome P450 family 2 subfamily C: 128816748.
